L-arginine biosynthesis in Arthrobacter crystallopoietes BAB-32

Class: Amino-acid biosynthesis. Proteins placed by automatic annotation (unreviewed entries).

Sub-pathway: N(2)-acetyl-L-ornithine from L-glutamate
Step 1 of 4: amino-acid N-acetyltransferase (EC 2.3.1.1); glutamate N-acetyltransferase (EC 2.3.1.35). Genes: argJ (D477_001589, N1V3N9)
  L-glutamate + acetyl-CoA = N-acetyl-L-glutamate + CoA + H(+) [RHEA:24292]
  N(2)-acetyl-L-ornithine + L-glutamate = N-acetyl-L-glutamate + L-ornithine [RHEA:15349]
Step 2 of 4: acetylglutamate kinase (EC 2.7.2.8). Genes: argB (D477_001594, N1UZZ2)
  N-acetyl-L-glutamate + ATP = N-acetyl-L-glutamyl 5-phosphate + ADP [RHEA:14629]
Step 3 of 4: N-acetyl-gamma-glutamyl-phosphate reductase (EC 1.2.1.38). Genes: argC (D477_001584, N1V7I7)
  N-acetyl-L-glutamate 5-semialdehyde + phosphate + NADP(+) = N-acetyl-L-glutamyl 5-phosphate + NADPH + H(+) [RHEA:21588]

Sub-pathway: carbamoyl phosphate from bicarbonate
Step 1 of 1: carbamoyl-phosphate synthase (glutamine-hydrolyzing) (EC 6.3.5.5). Genes: carA (D477_007144, N1UWZ9)
  hydrogencarbonate + L-glutamine + 2 ATP + H2O = carbamoyl phosphate + L-glutamate + 2 ADP + phosphate + 2 H(+) [RHEA:18633]
  L-glutamine + H2O = L-glutamate + NH4(+) [RHEA:15889]
Step 1 of 1: carbamoyl-phosphate synthase (glutamine-hydrolyzing) (EC 6.3.5.5); carbamoyl-phosphate synthase (ammonia) (EC 6.3.4.16). Genes: carB (D477_007149, N1V4C6)
  hydrogencarbonate + L-glutamine + 2 ATP + H2O = carbamoyl phosphate + L-glutamate + 2 ADP + phosphate + 2 H(+) [RHEA:18633]
  hydrogencarbonate + NH4(+) + 2 ATP = carbamoyl phosphate + 2 ADP + phosphate + 2 H(+) [RHEA:18029]

Sub-pathway: L-arginine from L-ornithine and carbamoyl phosphate
Step 2 of 3: argininosuccinate synthase (EC 6.3.4.5). Genes: argG (D477_015371, N1UWC9)
  L-citrulline + L-aspartate + ATP = 2-(N(omega)-L-arginino)succinate + AMP + diphosphate + H(+) [RHEA:10932]
Step 3 of 3: argininosuccinate lyase (EC 4.3.2.1). Genes: argH (D477_001619, N1V7J1)
  2-(N(omega)-L-arginino)succinate = fumarate + L-arginine [RHEA:24020]

Not placed at a step:
Other members. Genes: argR (D477_001614, N1VCF2)
